Organism: Marinobacter vulgaris. Proteins placed by automatic annotation (unreviewed entries).

Sub-pathway: phenylpyruvate from prephenate
Step 1 of 1: prephenate dehydratase (EC 4.2.1.51); chorismate mutase (EC 5.4.99.5). Genes: DIT71_06730 (A0A2V3ZLE5)
  prephenate + H(+) = 3-phenylpyruvate + CO2 + H2O [RHEA:21648]
  chorismate = prephenate [RHEA:13897]

Pathway: L-phenylalanine biosynthesis (amino-acid biosynthesis) in Marinobacter vulgaris.
